Protoporphyrin-IX biosynthesis in Neisseria cinerea

Class: Porphyrin-containing compound metabolism. Proteins placed by automatic annotation (unreviewed entries).

Sub-pathway: 5-aminolevulinate from L-glutamyl-tRNA(Glu)
Step 1 of 2: glutamyl-tRNA reductase (EC 1.2.1.70). Genes: hemA (I6G28_07420, A0A7T3ET74)
  (S)-4-amino-5-oxopentanoate + tRNA(Glu) + NADP(+) = L-glutamyl-tRNA(Glu) + NADPH + H(+) [RHEA:12344]
Step 2 of 2: glutamate-1-semialdehyde 2,1-aminomutase (EC 5.4.3.8). Genes: hemL (I6G28_01875, A0A7T3BMH9)
  (S)-4-amino-5-oxopentanoate = 5-aminolevulinate [RHEA:14265]

Sub-pathway: coproporphyrinogen-III from 5-aminolevulinate
Step 1 of 4: porphobilinogen synthase (EC 4.2.1.24). Genes: hemB (I6G28_06340, A0A7T3BN11)
  2 5-aminolevulinate = porphobilinogen + 2 H2O + H(+) [RHEA:24064]
Step 2 of 4: hydroxymethylbilane synthase (EC 2.5.1.61). Genes: hemC (I6G28_07640, A0A7T3BNB5)
  4 porphobilinogen + H2O = hydroxymethylbilane + 4 NH4(+) [RHEA:13185]
Step 4 of 4: uroporphyrinogen decarboxylase (EC 4.1.1.37). Genes: hemE (I6G28_06455, A0A7T3EU89)
  uroporphyrinogen III + 4 H(+) = coproporphyrinogen III + 4 CO2 [RHEA:19865]

Sub-pathway: protoporphyrinogen-IX from coproporphyrinogen-III (AdoMet route)
Step 1 of 1: coproporphyrinogen dehydrogenase (EC 1.3.98.3). Genes: hemN (I6G28_08080, A0A7T3BLJ6)
  coproporphyrinogen III + 2 S-adenosyl-L-methionine = protoporphyrinogen IX + 2 5'-deoxyadenosine + 2 L-methionine + 2 CO2 [RHEA:15425]

Sub-pathway: protoporphyrin-IX from protoporphyrinogen-IX
Step 1 of 1. Genes: I6G28_01850 (A0A7T3EUR3)
  protoporphyrinogen IX + 3 A = protoporphyrin IX + 3 AH2 [RHEA:62000]
